Thymidylate biosynthesis in Eubacterium minutum ATCC 700079

Genome GCA_003433295.1 (Clostridia); 4 of 7 orthologous groups present.

- NrdD, Anaerobic ribonucleoside-triphosphate reductase (COG1328; EC 1.1.98.6): AXF21_05960 (ASS41464.1, 781 aa)
- Dut, dUTP pyrophosphatase (dUTPase) (COG0756; EC 3.6.1.23): AXF21_01790 (ASS40773.1, 142 aa)
- ThyA, Thymidylate synthase (COG0207; EC 2.1.1.45): AXF21_07165 (ASS41654.1, 168 aa)
- Tmk, Thymidylate kinase (COG0125; EC 2.7.4.9): AXF21_07495 (ASS41707.1, 210 aa)
Not found in this genome: Dcd (COG0717), Dut2 (COG4508), ThyX (COG1351)
